Fatty acid beta-oxidation in Deminuibacter soli

Class: Lipid metabolism. Proteins placed by automatic annotation (unreviewed entries).

Member: 3-hydroxyacyl-CoA dehydrogenase (EC 1.1.1.35). Genes: DXN05_00280 (A0A3E1NNG5)
  a (3S)-3-hydroxyacyl-CoA + NAD(+) = a 3-oxoacyl-CoA + NADH + H(+) [RHEA:22432]
